AGORA2 Blautia luti ERR1022337: genome-scale metabolic model of Blautia luti ERR1022337 (version 2.01)
AGORA2 reconstructs the metabolism of human-associated microbes: drafts from KBase/ModelSEED refined with the DEMETER pipeline (Heinken et al. 2023, PMID 36658342).

The model has 1075 reactions, 963 metabolites and 737 genes. Metabolites by compartment: cytosol 857, extracellular space 106.

Subsystems (reactions, genes):
- Glycerophospholipid metabolism: 168, 23
- Exchange/demand reaction: 117, 118
- Transport, extracellular: 116, 119
- Fatty acid synthesis: 77, 5
- Nucleotide interconversion: 44, 29
- Glycolysis/gluconeogenesis: 30, 33
- Cell wall biosynthesis: 29, 27
- Vitamin B12 metabolism: 25, 19
- Pyrimidine synthesis: 23, 19
- Valine, leucine, and isoleucine metabolism: 22, 16
- Folate metabolism: 22, 20
- Pyruvate metabolism: 20, 22
- Starch and sucrose metabolism: 19, 13
- Peptide metabolism: 18, 6
- Pentose phosphate pathway: 16, 19
- NAD metabolism: 15, 11
- Arginine and proline metabolism: 14, 16
- Terpenoid backbone biosynthesis: 14, 9
- Methionine and cysteine metabolism: 13, 16
- Ubiquinone and other terpenoid-quinone biosynthesis: 13, 0
- Glycine, serine, alanine, and threonine metabolism: 13, 16
- Purine catabolism: 11, 8
- Purine synthesis: 11, 10
- Histidine metabolism: 11, 11
- Pyrimidine catabolism: 11, 6
- Aminosugar metabolism: 10, 11
- CoA synthesis: 10, 8
- Vitamin B2 metabolism: 10, 12
- Phenylalanine metabolism: 10, 14
- Citric acid cycle: 10, 6
- Thiamine metabolism: 9, 12
- Alanine and aspartate metabolism: 8, 9
- Tryptophan metabolism: 8, 7
- Fructose and mannose metabolism: 8, 13
- Inositol phosphate metabolism: 7, 6
- Vitamin B6 metabolism: 7, 4
- Pentose and glucuronate interconversions: 7, 7
- Urea cycle: 7, 6
- Lysine metabolism: 6, 6
- Plant polysaccharide degradation: 6, 8
- Reactions with no subsystem: 6, 9
- Wood-Ljungdahl Pathway: 6, 0
- Galactose metabolism: 6, 9
- Heme synthesis: 5, 5
- Glutamate metabolism: 5, 9
- Beta-alanine metabolism: 4, 2
- Nucleotide salvage pathway: 4, 3
- Cholesterol metabolism: 4, 3
- Glyoxylate and dicarboxylate metabolism: 4, 8
- Unassigned: 4, 5
- Biotin metabolism: 3, 6
- Sulfur metabolism: 3, 7
- Nitrogen metabolism: 3, 1
- Propanoate metabolism: 3, 4
- Tyrosine metabolism: 3, 5
- Fatty acid oxidation: 2, 3
- Glutathione metabolism: 2, 6
- Nucleotide sugar metabolism: 2, 4
- Lipopolysaccharide biosynthesis: 2, 5
- tRNA Charging: 2, 2
- Benzoate degradation: 1, 1
- Methane metabolism: 1, 3
- Tetrahydrobiopterin metabolism: 1, 1
- Squalene and cholesterol synthesis: 1, 1
- Oxidative phosphorylation: 1, 1
- Selenoamino acid metabolism: 1, 1
- ROS detoxification: 1, 3